A KEGG organism pathway
Organism: Corynebacterium halotolerans (Prokaryotes > Bacteria > Actinomycetota > Corynebacterium)
Projected from a reference pathway through KEGG orthologs, so not all of it need apply to this organism.

[Reactions]
  L-Methionine => S-Adenosyl-L-methionine. Orthophosphate + Diphosphate + S-Adenosyl-L-methionine <=> ATP + L-Methionine + H2O (R00177, EC 2.5.1.6). Catalysed by S-adenosylmethionine synthetase: A605_07785.
  cis-beta-D-Glucosyl-2-hydroxycinnamate => cis-2-Hydroxycinnamate. cis-beta-D-Glucosyl-2-hydroxycinnamate + H2O <=> cis-2-Hydroxycinnamate + D-Glucose (R04998, EC 3.2.1.21). Catalysed by beta-glucosidase: A605_01815.
  3-Dehydroshikimate => 3,5-Dehydroshikimate. 3-Dehydroshikimate + NADP+ <=> 3,5-Dehydroshikimate + NADPH + H+ (R12885, EC 1.1.1.25). Catalysed by shikimate dehydrogenase: A605_05735.

This pathway is Biosynthesis of various plant secondary metabolites - Corynebacterium halotolerans.
KEGG pathway chn00999
Class: Metabolism > Biosynthesis of other secondary metabolites
